MapMan bin: RNA biosynthesis > organelle machinery > RNA polymerase activities > plastid-encoded RNA polymerase (PEP) complex > essential co-factor components > component PAP5/TAC12
Species: Aquilegia oxysepala
Database: MapMan bin assignment (PLAZA 5.0)
Identifier: 15.6.1.2.2.5
Parent bin: RNA biosynthesis > organelle machinery > RNA polymerase activities > plastid-encoded RNA polymerase (PEP) complex > essential co-factor components

Genes assigned to this bin (1):
- Aqoxy4G00005
